Organism: Triticum aestivum
Source: MapMan bin assignment (PLAZA 5.0)

Small GTPase (14):
LOC123044203, LOC123084906, LOC123087325, LOC123090613, LOC123093168, LOC123095649, LOC123098437, LOC123110132, LOC123119143, LOC123119169, LOC123154154, LOC123161131, LOC123167918, LOC123180933

Nucleotide exchange factor (7):
- LOC123085360 (vacuolar protein sorting-associated protein 9A)
- LOC123087677 (vacuolar protein sorting-associated protein 9A)
- LOC123092678 (vacuolar protein sorting-associated protein 9A)
- LOC123097984 (vacuolar protein sorting-associated protein 9A)
- LOC123114262 (vacuolar protein sorting-associated protein 9A)
- LOC123123747 (vacuolar protein sorting-associated protein 9A)
- TraesCS5B03G1287700

Canonical effector (3):
- LOC123149576 (PX domain-containing protein EREL1)
- LOC123156710 (PX domain-containing protein EREL1)
- LOC123164914 (PX domain-containing protein EREL1)

Plant-specific effector (3):
LOC123104868, LOC123113153, LOC123122672

MON1-CCZ1 nucleotide exchange factor complex (9):
- LOC123063738 (vacuolar fusion protein MON1 homolog)
- LOC123102179 (vacuolar fusion protein CCZ1 homolog)
- LOC123119362 (vacuolar fusion protein CCZ1 homolog)
- TraesCS5B03G0115500
- TraesCS6A03G0927500
- LOC123145941 (vacuolar fusion protein MON1 homolog)
- LOC123081047 (vacuolar fusion protein MON1 homolog)
- LOC123139194 (vacuolar fusion protein MON1 homolog)
- TraesCS3B03G1515800

MapMan bin: Vesicle trafficking > post-Golgi trafficking > vesicle tethering > RAB5-RAB7-dependent pathway
Identifier: 22.3.4.5
Parent bin: Vesicle trafficking > post-Golgi trafficking > vesicle tethering
Child terms with annotated genes: Vesicle trafficking > post-Golgi trafficking > vesicle tethering > RAB5-RAB7-dependent pathway > small GTPase (RAB5) (14); Vesicle trafficking > post-Golgi trafficking > vesicle tethering > RAB5-RAB7-dependent pathway > RAB5 nucleotide exchange factor (VPS9) (7); Vesicle trafficking > post-Golgi trafficking > vesicle tethering > RAB5-RAB7-dependent pathway > RAB5 canonical effector (EREX) (3); Vesicle trafficking > post-Golgi trafficking > vesicle tethering > RAB5-RAB7-dependent pathway > RAB5 plant-specific effector (PUF2) (3); Vesicle trafficking > post-Golgi trafficking > vesicle tethering > RAB5-RAB7-dependent pathway > MON1-CCZ1 RAB7 nucleotide exchange factor complex (9)
